Lipid metabolism > phytosterol biosynthesis > plant sterol pathway > sterol delta7 reductase
Petunia axillaris, MapMan bin assignment (PLAZA 5.0)

Identifier: 5.5.1.6
Parent bin: Lipid metabolism > phytosterol biosynthesis > plant sterol pathway

Genes assigned to this bin (1):
- Peaxi162Scf00098g00116
